Organism: Citrus clementina
Source: MapMan bin assignment (PLAZA 5.0)

Genes assigned to this bin (1):
- LOC18032014 (autophagy-related protein 3)

MapMan bin: Protein homeostasis > autophagy > phagophore expansion > ATG8-phosphatidylethanolamine conjugation system > ATG8-conjugation E2 protein (ATG3)
Identifier: 19.3.3.4.3
Parent bin: Protein homeostasis > autophagy > phagophore expansion > ATG8-phosphatidylethanolamine conjugation system
